Ubiquinone biosynthesis in Methanosarcina mazei Go1

Genome GCF_000007065.1 (Euryarchaeota); 6 of 9 orthologous groups present.

- UbiC, Chorismate lyase (COG3161; EC 4.1.3.40): MM_RS03990 (WP_319424392.1, 157 aa)
- UbiA, 4-hydroxybenzoate polyprenyltransferase (COG0382; EC 2.5.1.39): MM_RS04685 (WP_011032850.1, 306 aa), MM_RS05745 (WP_048039626.1, 313 aa), MM_RS10075 (WP_011033874.1, 297 aa), MM_RS10760 (WP_015412297.1, 289 aa)
- UbiD, 3-polyprenyl-4-hydroxybenzoate decarboxylase catalytic subunit (COG0043; EC 4.1.1.98): MM_RS07885 (WP_011033472.1, 422 aa)
- UbiX, 3-polyprenyl-4-hydroxybenzoate decarboxylase partner subunit (COG0163; EC 2.5.1.129): MM_RS09700 (WP_011033806.1, 194 aa)
- AarF, Probable protein kinase of UbiI (COG0661): MM_RS11975 (WP_011034234.1, 557 aa)
- UbiG, 2-polyprenyl-6-hydroxyphenol methylase (COG2227; EC 2.1.1.222): MM_RS08805 (WP_015412024.1, 246 aa), MM_RS11495 (WP_011034150.1, 195 aa), MM_RS12750 (WP_011034377.1, 287 aa), MM_RS17530 (WP_011034144.1, 1380 aa)
Not found in this genome: UbiH (COG0654), COQ7 (COG2941), COQ4 (COG5031)
